# Cationic antimicrobial peptide (CAMP) resistance - Streptococcus salivarius CCHSS3
KEGG pathway ssr01503
Organism: Streptococcus salivarius CCHSS3 (Prokaryotes > Bacteria > Bacilli > Streptococcus)
Genes are placed on KEGG's reference pathway by orthology. The organism may not use every step.
Class: Human Diseases > Drug resistance: antimicrobial

Interactions and regulation (reference wiring, genes placed by orthology)
  SALIVB_0848 [dltD] binds dltB.
  dltC binds D-Alanine.

Genes
  SALIVB_1060: hypothetical protein [K01448; EC 3.5.1.28]
  SALIVB_1124: hypothetical protein [K01448; EC 3.5.1.28]
  htrA (SALIVB_2155): serine protease do-like htrA (HtrALl) [K04771; EC 3.4.21.107]
  ppiA (SALIVB_1576): peptidyl-prolyl cis-trans isomerase [K03767; EC 5.2.1.8]
  dltA (SALIVB_0845): D-alanine--poly(phosphoribitol) ligase subunit 1 (D-alanine-activating enzyme) (DAE) (D-alanine-D-alanyl carrier protein ligase) (DCL) [K03367; EC 6.1.1.13]
  dltB (SALIVB_0846): integral membrane protein [K03739]
  dltC (SALIVB_0847): D-alanine--poly(phosphoribitol) ligase subunit 2 (D-alanyl carrier protein) (DCP) [K14188; EC 6.1.1.13]
  SALIVB_0848: D-alanyl transfer protein [K03740]
  SALIVB_1274: hypothetical protein [K14205; EC 2.3.2.3]
